EMBL GEMs Krasilnikoviella flava DSM 21481: Transport, Inner Membrane
Organism: Krasilnikoviella flava DSM 21481
135 reactions and 96 genes.
The model file names no subsystems; reactions are grouped by the subsystem or pathway that their identifiers have in BiGG, VMH, KEGG or MetaCyc, so a group may be only a fragment of its pathway.

1. 1,2 diacylglycerol transport via flipping (periplasm to cytoplasm, n-C16:1)
   1,2-Diacyl-sn-glycerol (dihexadec-9-enoyl, n-C16:1) [periplasm] → 1,2-Diacyl-sn-glycerol (dihexadec-9-enoyl, n-C16:1) [cytosol]

2. 1,2 diacylglycerol transport via flipping (periplasm to cytoplasm, n-C18:0)
   1,2-Diacyl-sn-glycerol (dioctadecanoyl, n-C18:0) [periplasm] → 1,2-Diacyl-sn-glycerol (dioctadecanoyl, n-C18:0) [cytosol]

3. 1,2 diacylglycerol transport via flipping (periplasm to cytoplasm, n-C18:1)
   1,2-Diacyl-sn-glycerol (dioctadec-11-enoyl, n-C18:1) [periplasm] → 1,2-Diacyl-sn-glycerol (dioctadec-11-enoyl, n-C18:1) [cytosol]

4. 2-Acyl-sn-glycero-3-phosphoethanolamine (n-C12:0) transporter via facilitated diffusion (periplasm)
   2-Acyl-sn-glycero-3-phosphoethanolamine (n-C12:0) [periplasm] → 2-Acyl-sn-glycero-3-phosphoethanolamine (n-C12:0) [cytosol]

5. 2-Acyl-sn-glycero-3-phosphoethanolamine (n-C14:0) transporter via facilitated diffusion (periplasm)
   2-Acyl-sn-glycero-3-phosphoethanolamine (n-C14:0) [periplasm] → 2-Acyl-sn-glycero-3-phosphoethanolamine (n-C14:0) [cytosol]

6. 2-Acyl-sn-glycero-3-phosphoethanolamine (n-C14:1) transporter via facilitated diffusion (periplasm)
   2-Acyl-sn-glycero-3-phosphoethanolamine (n-C14:1) [periplasm] → 2-Acyl-sn-glycero-3-phosphoethanolamine (n-C14:1) [cytosol]

7. 2-Acyl-sn-glycero-3-phosphoethanolamine (n-C16:0) transporter via facilitated diffusion (periplasm)
   2-Acyl-sn-glycero-3-phosphoethanolamine (n-C16:0) [periplasm] → 2-Acyl-sn-glycero-3-phosphoethanolamine (n-C16:0) [cytosol]

8. 2-Acyl-sn-glycero-3-phosphoethanolamine (n-C16:1) transporter via facilitated diffusion (periplasm)
   2-Acyl-sn-glycero-3-phosphoethanolamine (n-C16:1) [periplasm] → 2-Acyl-sn-glycero-3-phosphoethanolamine (n-C16:1) [cytosol]

9. 2-Acyl-sn-glycero-3-phosphoethanolamine (n-C18:0) transporter via facilitated diffusion (periplasm)
   2-Acyl-sn-glycero-3-phosphoethanolamine (n-C18:0) [periplasm] → 2-Acyl-sn-glycero-3-phosphoethanolamine (n-C18:0) [cytosol]

10. 2-Acyl-sn-glycero-3-phosphoethanolamine (n-C18:1) transporter via facilitated diffusion (periplasm)
   2-Acyl-sn-glycero-3-phosphoethanolamine (n-C18:1) [periplasm] → 2-Acyl-sn-glycero-3-phosphoethanolamine (n-C18:1) [cytosol]

11. 2-Acyl-sn-glycero-3-phosphoglycerol (n-C14:1) transporter via facilitated diffusion (periplasm)
   2-Acyl-sn-glycero-3-phosphoglycerol (n-C14:1) [periplasm] → 2-Acyl-sn-glycero-3-phosphoglycerol (n-C14:1) [cytosol]

12. 4 hydroxyphenylacetate transport in via proton symport periplasm
   H+ [periplasm] + 4-Hydroxyphenylacetate [periplasm] → H+ [cytosol] + 4-Hydroxyphenylacetate [cytosol]
   Genes: WP_079573191.1 or WP_079575950.1

13. 4-hydroxy-L-threonine transport
   H+ [periplasm] + 4-Hydroxy-L-threonine [periplasm] ⇌ 4-Hydroxy-L-threonine [cytosol] + H+ [cytosol]

14. 5-Dehydro-D-gluconate transport via proton symport, reversible (periplasm)
   5-Dehydro-D-gluconate [periplasm] + H+ [periplasm] ⇌ 5-Dehydro-D-gluconate [cytosol] + H+ [cytosol]
   Genes: WP_079572583.1

15. Na+/Acetate symport (periplasm)
   Acetate [periplasm] + Sodium [periplasm] ⇌ Acetate [cytosol] + Sodium [cytosol]
   Genes: WP_079575143.1

16. Adenine transport via proton symport (reversible) (periplasm)
   Adenine [periplasm] + H+ [periplasm] ⇌ Adenine [cytosol] + H+ [cytosol]
   Genes: WP_079570652.1 or WP_079572862.1

17. Arsenite transporter via sodium antiport (periplasm)
   Arsenite [cytosol] + Sodium [periplasm] → Sodium [cytosol] + Arsenite [periplasm]
   Genes: WP_079573918.1

18. Arsenite efflux via ATP hydrolysis (periplasm), EC 3.6.3.16
   Arsenite [cytosol] + ATP [cytosol] + H2O [cytosol] → ADP [cytosol] + H+ [cytosol] + Phosphate [cytosol] + Arsenite [periplasm]
   Genes: WP_079571827.1

19. L-asparate transport via proton symport (3 H) (periplasm)
   L-Aspartate [periplasm] + 3 H+ [periplasm] → L-Aspartate [cytosol] + 3 H+ [cytosol]
   Genes: WP_079571420.1

20. L-aspartate transport in via proton symport (periplasm)
   L-Aspartate [periplasm] + H+ [periplasm] → L-Aspartate [cytosol] + H+ [cytosol]
   Genes: WP_079576612.1

21. Butanesulfonate transport via ABC system (periplasm)
   ATP [cytosol] + H2O [cytosol] + Butanesulfonate [periplasm] → ADP [cytosol] + Butanesulfonate [cytosol] + H+ [cytosol] + Phosphate [cytosol]
   Genes: WP_079575594.1 and WP_079575595.1 and WP_079575596.1

22. Calcium transport via ABC system (periplasm), EC 3.6.3.8
   ATP [cytosol] + H2O [cytosol] + Calcium [periplasm] → ADP [cytosol] + Calcium [cytosol] + H+ [cytosol] + Phosphate [cytosol]
   Genes: WP_079573859.1

23. L-Cysteinylglycine (Cys-Gly) transport via ABC system (periplasm)
   ATP [cytosol] + H2O [cytosol] + Cys-Gly [periplasm] → ADP [cytosol] + Cys-Gly [cytosol] + H+ [cytosol] + Phosphate [cytosol]
   Genes: (WP_079570339.1 and WP_079570342.1 and WP_079573464.1 and WP_079573466.1 and WP_079574504.1) or (WP_079570339.1 and WP_079570342.1 and WP_079573464.1 and WP_079573466.1 and WP_079576107.1) or (WP_079570339.1 and WP_079570342.1 and WP_079573466.1 and WP_079573585.1 and WP_079576526.1)

24. L-carnitine outward transport (H+ antiport)
   L-Carnitine [periplasm] + H+ [periplasm] ⇌ L-Carnitine [cytosol] + H+ [cytosol]
   Genes: WP_079569679.1

25. Crotonobetaine transport via ABC system (periplasm)
   ATP [cytosol] + H2O [cytosol] + Crotonobetaine [periplasm] → ADP [cytosol] + Crotonobetaine [cytosol] + H+ [cytosol] + Phosphate [cytosol]

26. Cronobetaine outward transport (H+ antiport)
   Crotonobetaine [periplasm] + H+ [periplasm] ⇌ Crotonobetaine [cytosol] + H+ [cytosol]
   Genes: WP_079569679.1

27. Copper transport via ABC system (periplasm), EC 3.6.3.4
   ATP [cytosol] + H2O [cytosol] + Cu2+ [periplasm] → ADP [cytosol] + Cu2+ [cytosol] + H+ [cytosol] + Phosphate [cytosol]
   Genes: WP_079574852.1 and WP_079574853.1 and WP_079575038.1

28. Cytidine transport in via proton symport (periplasm)
   Cytidine [periplasm] + H+ [periplasm] ⇌ Cytidine [cytosol] + H+ [cytosol]

29. Deoxycytidine transport in via proton symport (periplasm)
   Deoxycytidine [periplasm] + H+ [periplasm] → Deoxycytidine [cytosol] + H+ [cytosol]

30. 1-deoxy-d-xyluose transport
   H+ [periplasm] + 1-deoxy-D-xylulose [periplasm] → 1-deoxy-D-xylulose [cytosol] + H+ [cytosol]

31. Ethanesulfonate transport via ABC system (periplasm)
   ATP [cytosol] + H2O [cytosol] + Ethanesulfonate [periplasm] → ADP [cytosol] + Ethanesulfonate [cytosol] + H+ [cytosol] + Phosphate [cytosol]
   Genes: WP_079575594.1 and WP_079575595.1 and WP_079575596.1

32. Iron (II) transport via ABC system (GTP) (periplasm)
   GTP [cytosol] + H2O [cytosol] + Fe2+ [periplasm] → Fe2+ [cytosol] + GDP [cytosol] + H+ [cytosol] + Phosphate [cytosol]
   Genes: WP_079574744.1

33. Iron (III) transport via ABC system (GTP) (periplasm)
   GTP [cytosol] + H2O [cytosol] + Fe3+ [periplasm] → Fe3+ [cytosol] + GDP [cytosol] + H+ [cytosol] + Phosphate [cytosol]
   Genes: WP_079574744.1

34. Enterochelin transport2 via ABC system periplasm
   ATP [cytosol] + Enterochelin [cytosol] + H2O [cytosol] → ADP [cytosol] + H+ [cytosol] + Phosphate [cytosol] + Enterochelin [periplasm]
   Genes: WP_079575161.1

35. Enterochelin transport (secretion)
   Enterochelin [cytosol] + H+ [periplasm] → H+ [cytosol] + Enterochelin [periplasm]
   Genes: WP_079570608.1 or WP_079576462.1

36. Formamide transport
   Formamide [cytosol] ⇌ Formamide [periplasm]

37. Fumarate transport via proton symport (3 H) (periplasm)
   Fumarate [periplasm] + 3 H+ [periplasm] → Fumarate [cytosol] + 3 H+ [cytosol]
   Genes: WP_079571420.1

38. Succinate:fumarate antiporter (periplasm)
   Succinate [cytosol] + Fumarate [periplasm] ⇌ Fumarate [cytosol] + Succinate [periplasm]
   Genes: WP_079571420.1

39. Succintate transport via proton symport (3 H) (periplasm)
   3 H+ [periplasm] + Succinate [periplasm] → 3 H+ [cytosol] + Succinate [cytosol]
   Genes: WP_079571420.1

40. Succinate transport out via proton antiport (periplasm)
   Succinate [cytosol] + H+ [periplasm] → H+ [cytosol] + Succinate [periplasm]

41. Sn-glycerol-3-phosphoethanolamine transport via ABC system (periplasm)
   ATP [cytosol] + H2O [cytosol] + Sn-Glycero-3-phosphoethanolamine [periplasm] → ADP [cytosol] + Sn-Glycero-3-phosphoethanolamine [cytosol] + H+ [cytosol] + Phosphate [cytosol]
   Genes: (WP_079570432.1 and WP_079572741.1 and WP_079573092.1 and WP_079574315.1) or (WP_079570432.1 and WP_079573092.1 and WP_079574072.1 and WP_079574315.1) or (WP_079570432.1 and WP_079573092.1 and WP_079574315.1 and WP_079575583.1)

42. Sn-glycerol-3-phosphoglycerol transport via ABC system (periplasm)
   ATP [cytosol] + H2O [cytosol] + Glycerophosphoglycerol [periplasm] → ADP [cytosol] + Glycerophosphoglycerol [cytosol] + H+ [cytosol] + Phosphate [cytosol]
   Genes: (WP_079570432.1 and WP_079572741.1 and WP_079573092.1 and WP_079574315.1) or (WP_079570432.1 and WP_079573092.1 and WP_079574072.1 and WP_079574315.1) or (WP_079570432.1 and WP_079573092.1 and WP_079574315.1 and WP_079575583.1)

43. Sn-glycerol-3-phosphoethanolamine transport via ABC system (periplasm)
   ATP [cytosol] + H2O [cytosol] + Sn-Glycero-3-phospho-1-inositol [periplasm] → ADP [cytosol] + Sn-Glycero-3-phospho-1-inositol [cytosol] + H+ [cytosol] + Phosphate [cytosol]
   Genes: (WP_079570432.1 and WP_079572741.1 and WP_079573092.1 and WP_079574315.1) or (WP_079570432.1 and WP_079573092.1 and WP_079574072.1 and WP_079574315.1) or (WP_079570432.1 and WP_079573092.1 and WP_079574315.1 and WP_079575583.1)

44. Sn-glycerol-3-phosphoserine transport via ABC system (periplasm)
   ATP [cytosol] + H2O [cytosol] + Glycerophosphoserine [periplasm] → ADP [cytosol] + Glycerophosphoserine [cytosol] + H+ [cytosol] + Phosphate [cytosol]
   Genes: (WP_079570432.1 and WP_079572741.1 and WP_079573092.1 and WP_079574315.1) or (WP_079570432.1 and WP_079573092.1 and WP_079574072.1 and WP_079574315.1) or (WP_079570432.1 and WP_079573092.1 and WP_079574315.1 and WP_079575583.1)

45. D-galactose transport via ABC system (periplasm), EC 3.6.3.17
   ATP [cytosol] + H2O [cytosol] + D-Galactose [periplasm] → ADP [cytosol] + D-Galactose [cytosol] + H+ [cytosol] + Phosphate [cytosol]
   Genes: WP_079572723.1 and WP_079572725.1 and WP_079572727.1 and WP_079572729.1

46. D-galactose transport in via proton symport (periplasm)
   D-Galactose [periplasm] + H+ [periplasm] → D-Galactose [cytosol] + H+ [cytosol]
   Genes: WP_079573624.1

47. D-glucose transport via ABC system (periplasm), EC 3.6.3.17
   ATP [cytosol] + H2O [cytosol] + D-Glucose [periplasm] → ADP [cytosol] + D-Glucose [cytosol] + H+ [cytosol] + Phosphate [cytosol]
   Genes: WP_079575553.1 and WP_079576646.1 and WP_079576647.1 and WP_079576648.1

48. D-gluconate transport via proton symport, reversible (periplasm)
   D-Gluconate [periplasm] + H+ [periplasm] ⇌ D-Gluconate [cytosol] + H+ [cytosol]
   Genes: WP_079572583.1 or WP_079574175.1

49. D-glucose transport in via proton symport (periplasm)
   D-Glucose [periplasm] + H+ [periplasm] → D-Glucose [cytosol] + H+ [cytosol]
   Genes: WP_079573624.1 or WP_079575676.1

50. D-glucuronate transport via proton symport, reversible (periplasm)
   D-Glucuronate [periplasm] + H+ [periplasm] ⇌ D-Glucuronate [cytosol] + H+ [cytosol]
   Genes: WP_079574810.1

51. L-glutamine transport via ABC system (periplasm), EC 3.6.3.21
   ATP [cytosol] + H2O [cytosol] + L-Glutamine [periplasm] → ADP [cytosol] + L-Glutamine [cytosol] + H+ [cytosol] + Phosphate [cytosol]
   Genes: (WP_079570569.1 and WP_079576586.1) or (WP_079576563.1 and WP_079576564.1 and WP_079576565.1 and WP_079576567.1 and WP_079576686.1)

52. L-glutamate transport via proton symport, reversible (periplasm)
   L-Glutamate [periplasm] + H+ [periplasm] ⇌ L-Glutamate [cytosol] + H+ [cytosol]
   Genes: WP_079576612.1

53. 4-aminobutyrate/glutamate antiport (periplasm)
   4-Aminobutanoate [cytosol] + L-Glutamate [periplasm] ⇌ L-Glutamate [cytosol] + 4-Aminobutanoate [periplasm]
   Genes: WP_079574674.1

54. 4-aminobutyrate transport in via proton symport (periplasm)
   4-Aminobutanoate [periplasm] + H+ [periplasm] → 4-Aminobutanoate [cytosol] + H+ [cytosol]
   Genes: WP_079576674.1

55. Glycine betaine transport via proton symport (periplasm)
   Glycine betaine [periplasm] + H+ [periplasm] → Glycine betaine [cytosol] + H+ [cytosol]
   Genes: WP_079569679.1

56. Sn-Glycerol 3-phosphate transport via ABC system (periplasm), EC 3.6.3.20
   ATP [cytosol] + H2O [cytosol] + Glycerol 3-phosphate [periplasm] → ADP [cytosol] + Glycerol 3-phosphate [cytosol] + H+ [cytosol] + Phosphate [cytosol]
   Genes: (WP_079570432.1 and WP_079572741.1 and WP_079573092.1 and WP_079574315.1) or (WP_079570432.1 and WP_079573092.1 and WP_079574072.1 and WP_079574315.1) or (WP_079570432.1 and WP_079573092.1 and WP_079574315.1 and WP_079575583.1)

57. Glycolate transport via proton symport, reversible (periplasm)
   Glycolate [periplasm] + H+ [periplasm] ⇌ Glycolate [cytosol] + H+ [cytosol]

58. Glycolate transport via sodium symport (periplasm)
   Glycolate [periplasm] + Sodium [periplasm] → Glycolate [cytosol] + Sodium [cytosol]
   Genes: WP_079575143.1

59. Glycerol transport via channel (periplasm)
   Glycerol [cytosol] ⇌ Glycerol [periplasm]
   Genes: none (spontaneous)

60. Guanine transport in via proton symport (periplasm)
   Guanine [periplasm] + H+ [periplasm] → Guanine [cytosol] + H+ [cytosol]
   Genes: WP_079572862.1

61. Guanine transport via diffusion (periplasm)
   Guanine [periplasm] ⇌ Guanine [cytosol]

62. H2O transport via diffusion (periplasm)
   H2O [periplasm] ⇌ H2O [cytosol]
   Genes: none (spontaneous)

63. Hexanoate transport via proton symport, reversible (periplasm)
   H+ [periplasm] + Hexanoate (n-C6:0) [periplasm] ⇌ H+ [cytosol] + Hexanoate (n-C6:0) [cytosol]

64. L-histidine transport via ABC system (periplasm), EC 3.6.3.21
   ATP [cytosol] + H2O [cytosol] + L-Histidine [periplasm] → ADP [cytosol] + H+ [cytosol] + L-Histidine [cytosol] + Phosphate [cytosol]
   Genes: (WP_079570569.1 and WP_079576586.1) or (WP_079576563.1 and WP_079576564.1 and WP_079576565.1 and WP_079576567.1 and WP_079576686.1)

65. L-histidine reversible transport via proton symport (periplasm)
   H+ [periplasm] + L-Histidine [periplasm] ⇌ H+ [cytosol] + L-Histidine [cytosol]

66. Hypoxanthine transport in via proton symport (periplasm)
   H+ [periplasm] + Hypoxanthine [periplasm] → H+ [cytosol] + Hypoxanthine [cytosol]
   Genes: WP_079572862.1

67. Hypoxanthine transport (periplasm)
   Hypoxanthine [periplasm] ⇌ Hypoxanthine [cytosol]

68. L-idonate transport via proton symport, reversible (periplasm), EC 3.6.3
   H+ [periplasm] + L-Idonate [periplasm] ⇌ H+ [cytosol] + L-Idonate [cytosol]
   Genes: WP_079572583.1

69. Isethionate transport via ABC system (periplasm)
   ATP [cytosol] + H2O [cytosol] + Isethionic acid [periplasm] → ADP [cytosol] + H+ [cytosol] + Isethionic acid [cytosol] + Phosphate [cytosol]
   Genes: WP_079575594.1 and WP_079575595.1 and WP_079575596.1

70. L-leucine transport via ABC system (periplasm)
   ATP [cytosol] + H2O [cytosol] + L-Leucine [periplasm] → ADP [cytosol] + H+ [cytosol] + L-Leucine [cytosol] + Phosphate [cytosol]
   Genes: WP_079576563.1 and WP_079576564.1 and WP_079576565.1 and WP_079576567.1 and WP_079576686.1

71. L-leucine reversible transport via proton symport (periplasm)
   H+ [periplasm] + L-Leucine [periplasm] ⇌ H+ [cytosol] + L-Leucine [cytosol]

72. Malate transport via proton symport (3 H) (periplasm)
   3 H+ [periplasm] + L-Malate [periplasm] → 3 H+ [cytosol] + L-Malate [cytosol]
   Genes: WP_079571420.1

73. Manganese (Mn+2) transport in via proton symport (periplasm)
   H+ [periplasm] + Mn2+ [periplasm] → H+ [cytosol] + Mn2+ [cytosol]
   Genes: WP_079571213.1

74. Methanesulfonate transport via ABC system (periplasm)
   ATP [cytosol] + H2O [cytosol] + Methanesulfonate [periplasm] → ADP [cytosol] + H+ [cytosol] + Methanesulfonate [cytosol] + Phosphate [cytosol]
   Genes: WP_079575594.1 and WP_079575595.1 and WP_079575596.1

75. Oxaloacetate transport via proton symport 2 H  periplasm
   2 H+ [periplasm] + Oxaloacetate [periplasm] → 2 H+ [cytosol] + Oxaloacetate [cytosol]
   Genes: WP_079573352.1

76. Phosphatidate transport via ABC system (n-C16:0, periplasm)
   ATP [cytosol] + H2O [cytosol] + 1,2-dihexadecanoyl-sn-glycerol 3-phosphate [cytosol] → ADP [cytosol] + H+ [cytosol] + Phosphate [cytosol] + 1,2-dihexadecanoyl-sn-glycerol 3-phosphate [periplasm]
   Genes: WP_079575092.1 or WP_079576741.1

77. Phosphatidate transport via ABC system (n-C16:1, periplasm)
   ATP [cytosol] + H2O [cytosol] + 1,2-dihexadec-9-enoyl-sn-glycerol 3-phosphate [cytosol] → ADP [cytosol] + H+ [cytosol] + Phosphate [cytosol] + 1,2-dihexadec-9-enoyl-sn-glycerol 3-phosphate [periplasm]
   Genes: WP_079575092.1 or WP_079576741.1

78. Phosphatidate transport via ABC system (n-C18:0, periplasm)
   ATP [cytosol] + H2O [cytosol] + 1,2-dioctadecanoyl-sn-glycerol 3-phosphate [cytosol] → ADP [cytosol] + H+ [cytosol] + Phosphate [cytosol] + 1,2-dioctadecanoyl-sn-glycerol 3-phosphate [periplasm]
   Genes: WP_079575092.1 or WP_079576741.1

79. Phosphatidate transport via ABC system (n-C18:1, periplasm)
   ATP [cytosol] + H2O [cytosol] + 1,2-dioctadec-11-enoyl-sn-glycerol 3-phosphate [cytosol] → ADP [cytosol] + H+ [cytosol] + Phosphate [cytosol] + 1,2-dioctadec-11-enoyl-sn-glycerol 3-phosphate [periplasm]
   Genes: WP_079575092.1 or WP_079576741.1

80. Phosphatidylethanolamine transport via ABC system (n-C12:0, periplasm)
   ATP [cytosol] + H2O [cytosol] + Phosphatidylethanolamine (didodecanoyl, n-C12:0) [cytosol] → ADP [cytosol] + H+ [cytosol] + Phosphate [cytosol] + Phosphatidylethanolamine (didodecanoyl, n-C12:0) [periplasm]
   Genes: WP_079575092.1 or WP_079575150.1 or WP_079576741.1

81. Phosphatidylethanolamine transport via ABC system (n-C14:0, periplasm)
   ATP [cytosol] + H2O [cytosol] + Phosphatidylethanolamine (ditetradecanoyl, n-C14:0) [cytosol] → ADP [cytosol] + H+ [cytosol] + Phosphate [cytosol] + Phosphatidylethanolamine (ditetradecanoyl, n-C14:0) [periplasm]
   Genes: WP_079575092.1 or WP_079576741.1

82. Phosphatidylethanolamine transport via ABC system (n-C14:1, periplasm)
   ATP [cytosol] + H2O [cytosol] + Phosphatidylethanolamine (ditetradec-7-enoyl, n-C14:1) [cytosol] → ADP [cytosol] + H+ [cytosol] + Phosphate [cytosol] + Phosphatidylethanolamine (ditetradec-7-enoyl, n-C14:1) [periplasm]
   Genes: WP_079575092.1 or WP_079576741.1

83. Phosphatidylethanolamine transport via ABC system (n-C16:0, periplasm)
   ATP [cytosol] + H2O [cytosol] + Phosphatidylethanolamine (dihexadecanoyl, n-C16:0) [cytosol] → ADP [cytosol] + H+ [cytosol] + Phosphate [cytosol] + Phosphatidylethanolamine (dihexadecanoyl, n-C16:0) [periplasm]
   Genes: WP_079575092.1 or WP_079575150.1 or WP_079576741.1

84. Phosphatidylethanolamine transport via ABC system (n-C16:1, periplasm)
   ATP [cytosol] + H2O [cytosol] + Phosphatidylethanolamine (dihexadec-9enoyl, n-C16:1) [cytosol] → ADP [cytosol] + H+ [cytosol] + Phosphate [cytosol] + Phosphatidylethanolamine (dihexadec-9enoyl, n-C16:1) [periplasm]
   Genes: WP_079575092.1 or WP_079575150.1 or WP_079576741.1

85. Phosphatidylethanolamine transport via ABC system (n-C18:0, periplasm)
   ATP [cytosol] + H2O [cytosol] + Phosphatidylethanolamine (dioctadecanoyl, n-C18:0) [cytosol] → ADP [cytosol] + H+ [cytosol] + Phosphate [cytosol] + Phosphatidylethanolamine (dioctadecanoyl, n-C18:0) [periplasm]
   Genes: WP_079575092.1 or WP_079575150.1 or WP_079576741.1

86. Phosphatidylethanolamine transport via ABC system (n-C18:1, periplasm)
   ATP [cytosol] + H2O [cytosol] + Phosphatidylethanolamine (dioctadec-11-enoyl, n-C18:1) [cytosol] → ADP [cytosol] + H+ [cytosol] + Phosphate [cytosol] + Phosphatidylethanolamine (dioctadec-11-enoyl, n-C18:1) [periplasm]
   Genes: WP_079575092.1 or WP_079575150.1 or WP_079576741.1

87. Phosphatidylglycerol transport via ABC system (n-C14:1, periplasm)
   ATP [cytosol] + H2O [cytosol] + Phosphatidylglycerol (ditetradec-7-enoyl, n-C14:1) [cytosol] → ADP [cytosol] + H+ [cytosol] + Phosphate [cytosol] + Phosphatidylglycerol (ditetradec-7-enoyl, n-C14:1) [periplasm]
   Genes: WP_079575092.1 or WP_079576741.1

88. Phosphatidylglycerol transport via ABC system (n-C16:0, periplasm)
   ATP [cytosol] + H2O [cytosol] + Phosphatidylglycerol (dihexadecanoyl, n-C16:0) [cytosol] → ADP [cytosol] + H+ [cytosol] + Phosphate [cytosol] + Phosphatidylglycerol (dihexadecanoyl, n-C16:0) [periplasm]
   Genes: WP_079575092.1 or WP_079576741.1

89. Phosphatidylglycerol transport via ABC system (n-C16:1, periplasm)
   ATP [cytosol] + H2O [cytosol] + Phosphatidylglycerol (dihexadec-9-enoyl, n-C16:1) [cytosol] → ADP [cytosol] + H+ [cytosol] + Phosphate [cytosol] + Phosphatidylglycerol (dihexadec-9-enoyl, n-C16:1) [periplasm]
   Genes: WP_079575092.1 or WP_079576741.1

90. Phosphatidylglycerol transport via ABC system (n-C18:0, periplasm)
   ATP [cytosol] + H2O [cytosol] + Phosphatidylglycerol (dioctadecanoyl, n-C18:0) [cytosol] → ADP [cytosol] + H+ [cytosol] + Phosphate [cytosol] + Phosphatidylglycerol (dioctadecanoyl, n-C18:0) [periplasm]
   Genes: WP_079575092.1 or WP_079576741.1

91. Phosphatidylglycerol transport via ABC system (n-C18:1, periplasm)
   ATP [cytosol] + H2O [cytosol] + Phosphatidylglycerol (dioctadec-11-enoyl, n-C18:1) [cytosol] → ADP [cytosol] + H+ [cytosol] + Phosphate [cytosol] + Phosphatidylglycerol (dioctadec-11-enoyl, n-C18:1) [periplasm]
   Genes: WP_079575092.1 or WP_079576741.1

92. Phosphatidylglycerophosphate transport via ABC system (n-C16:0, periplasm)
   ATP [cytosol] + H2O [cytosol] + Phosphatidylglycerophosphate (dihexadecanoyl, n-C16:0) [cytosol] → ADP [cytosol] + H+ [cytosol] + Phosphate [cytosol] + Phosphatidylglycerophosphate (dihexadecanoyl, n-C16:0) [periplasm]
   Genes: WP_079575092.1 or WP_079575150.1 or WP_079576741.1

93. Inorganic diphosphatase (one proton translocation) (periplasm), EC 3.6.1.1
   H2O [cytosol] + Diphosphate [cytosol] → 2 Phosphate [cytosol] + H+ [periplasm]
   Genes: WP_079575645.1

94. Na+/Propionate symporter (periplasm)
   Sodium [periplasm] + Propionate (n-C3:0) [periplasm] → Sodium [cytosol] + Propionate (n-C3:0) [cytosol]
   Genes: WP_079575132.1

95. L-proline transport via ABC system (periplasm)
   ATP [cytosol] + H2O [cytosol] + L-Proline [periplasm] → ADP [cytosol] + H+ [cytosol] + Phosphate [cytosol] + L-Proline [cytosol]
   Genes: WP_079576563.1 and WP_079576564.1 and WP_079576565.1 and WP_079576567.1 and WP_079576686.1

96. L-proline reversible transport via proton symport (periplasm)
   H+ [periplasm] + L-Proline [periplasm] ⇌ H+ [cytosol] + L-Proline [cytosol]
   Genes: WP_079569679.1

97. L-Prolinylglycine (Pro-Gly) transport via ABC system (periplasm)
   ATP [cytosol] + H2O [cytosol] + L-Prolinylglycine [periplasm] → ADP [cytosol] + H+ [cytosol] + Phosphate [cytosol] + L-Prolinylglycine [cytosol]
   Genes: (WP_079570339.1 and WP_079570342.1 and WP_079573464.1 and WP_079573466.1 and WP_079574504.1) or (WP_079570339.1 and WP_079570342.1 and WP_079573464.1 and WP_079573466.1 and WP_079576107.1) or (WP_079570339.1 and WP_079570342.1 and WP_079573466.1 and WP_079573585.1 and WP_079576526.1)

98. Na+/Proline-L symporter (periplasm)
   Sodium [periplasm] + L-Proline [periplasm] → Sodium [cytosol] + L-Proline [cytosol]
   Genes: WP_079575132.1

99. Putrescine/ornithine antiporter (periplasm)
   Ornithine [cytosol] + Putrescine [periplasm] ⇌ Putrescine [cytosol] + Ornithine [periplasm]

100. Arginine/ornithine antiporter (periplasm)
   Ornithine [cytosol] + L-Arginine [periplasm] ⇌ L-Arginine [cytosol] + Ornithine [periplasm]
   Genes: WP_079573851.1

101. L-arginine transport out via proton antiport (cytoplasm to periplasm)
   L-Arginine [cytosol] + H+ [periplasm] → H+ [cytosol] + L-Arginine [periplasm]
   Genes: WP_079573149.1

102. L-arginine transport via ABC system (periplasm), EC 3.6.3.21
   ATP [cytosol] + H2O [cytosol] + L-Arginine [periplasm] → ADP [cytosol] + L-Arginine [cytosol] + H+ [cytosol] + Phosphate [cytosol]
   Genes: WP_079570569.1 and WP_079576586.1

103. Putrescine transport in via proton symport
   H+ [periplasm] + Putrescine [periplasm] → H+ [cytosol] + Putrescine [cytosol]
   Genes: WP_079576542.1

104. D-ribose transport via ABC system (periplasm), EC 3.6.3.17
   ATP [cytosol] + H2O [cytosol] + D-Ribose [periplasm] → ADP [cytosol] + H+ [cytosol] + Phosphate [cytosol] + D-Ribose [cytosol]
   Genes: WP_079571505.1 or (WP_079572723.1 and WP_079572725.1 and WP_079572727.1) or (WP_079569352.1 and WP_079573074.1 and WP_079574636.1 and WP_079574697.1) or (WP_079572723.1 and WP_079572725.1 and WP_079572727.1 and WP_079572729.1)

105. Salmochelin S4 transport via ABC system periplasm
   ATP [cytosol] + H2O [cytosol] + Salmochelin-S4 [cytosol] → ADP [cytosol] + H+ [cytosol] + Phosphate [cytosol] + Salmochelin-S4 [periplasm]
   Genes: WP_079575161.1

106. L-serine reversible transport via proton symport (periplasm)
   H+ [periplasm] + L-Serine [periplasm] ⇌ H+ [cytosol] + L-Serine [cytosol]

107. Shikimate transport in via proton symport (periplasm)
   H+ [periplasm] + Shikimate [periplasm] → H+ [cytosol] + Shikimate [cytosol]
   Genes: WP_079574160.1

108. Spermidine transport out via proton antiport (periplasm)
   Spermidine [cytosol] + H+ [periplasm] → H+ [cytosol] + Spermidine [periplasm]
   Genes: WP_079574232.1 and WP_079574501.1

109. Sulfoacetate transport via ABC system (periplasm)
   ATP [cytosol] + H2O [cytosol] + Sulfoacetate [periplasm] → ADP [cytosol] + H+ [cytosol] + Phosphate [cytosol] + Sulfoacetate [cytosol]
   Genes: WP_079575594.1 and WP_079575595.1 and WP_079575596.1

110. D Tartrate facilitated transport periplasm
   D-tartrate [periplasm] ⇌ D-tartrate [cytosol]

111. Taurine transport via ABC system (periplasm), EC 3.6.3.36
   ATP [cytosol] + H2O [cytosol] + Taurine [periplasm] → ADP [cytosol] + H+ [cytosol] + Phosphate [cytosol] + Taurine [cytosol]
   Genes: WP_079575594.1 and WP_079575595.1 and WP_079575596.1

112. Thymidine transport in via proton symport (periplasm)
   H+ [periplasm] + Thymidine [periplasm] ⇌ H+ [cytosol] + Thymidine [cytosol]

113. UHBZ1t LPAREN pp RPAREN
   H+ [periplasm] + 4-Hydroxybenzoate [periplasm] ⇌ 4-Hydroxybenzoate [cytosol] + H+ [cytosol]
   Genes: WP_079574439.1

114. Uracil transport in via proton symport (periplasm)
   H+ [periplasm] + Uracil [periplasm] → H+ [cytosol] + Uracil [cytosol]
   Genes: WP_079571170.1

115. Urea transport via facilitate diffusion (periplasm)
   Urea [periplasm] ⇌ Urea [cytosol]

116. L-arabinose transport via proton symport (periplasm)
   L-Arabinose [periplasm] + H+ [periplasm] ⇌ L-Arabinose [cytosol] + H+ [cytosol]
   Genes: WP_079573753.1

117. L-arabinose transport via proton antiport (periplasm)
   L-Arabinose [cytosol] + H+ [periplasm] → H+ [cytosol] + L-Arabinose [periplasm]
   Genes: WP_079574814.1 or WP_079576512.1

118. Arsenate reversible transport via symport (periplasm)
   H+ [periplasm] + Arsenate [periplasm] ⇌ Arsenate [cytosol] + H+ [cytosol]
   Genes: WP_079575671.1

119. Arsenate transporter via sodium antiport (periplasm)
   Arsenate [cytosol] + Sodium [periplasm] → Sodium [cytosol] + Arsenate [periplasm]
   Genes: WP_079573918.1

120. D-carnitine outward transport (H+ antiport)
   D-Carnitine [periplasm] + H+ [periplasm] ⇌ D-Carnitine [cytosol] + H+ [cytosol]
   Genes: WP_079569679.1

121. L-carnitine/D-carnitine antiporter (periplasm)
   D-Carnitine [cytosol] + L-Carnitine [periplasm] → L-Carnitine [cytosol] + D-Carnitine [periplasm]

122. L-cysteine uptake via ABC system (periplasm), EC 3.6.3.21
   ATP [cytosol] + H2O [cytosol] + L-Cysteine [periplasm] → ADP [cytosol] + L-Cysteine [cytosol] + H+ [cytosol] + Phosphate [cytosol]
   Genes: WP_079570575.1 and WP_079575338.1 and WP_079575339.1

123. L-cysteine export via facilitated transport
   L-Cysteine [cytosol] → L-Cysteine [periplasm]
   Genes: WP_079570108.1 or WP_079570147.1

124. D-arabinose transport via proton symport (periplasm)
   H+ [periplasm] + D Arabinose [periplasm] → H+ [cytosol] + D Arabinose [cytosol]
   Genes: WP_079573753.1

125. D-arabinose transport via proton antiport (periplasm)
   H+ [periplasm] + D Arabinose [cytosol] → H+ [cytosol] + D Arabinose [periplasm]
   Genes: WP_079573534.1 or WP_079576512.1

126. Glutathione export via ABC system (cytoplasm to periplasm)
   ATP [cytosol] + Reduced glutathione [cytosol] + H2O [cytosol] → ADP [cytosol] + H+ [cytosol] + Phosphate [cytosol] + Reduced glutathione [periplasm]
   Genes: WP_079570073.1

127. Reduced glutathione via ABC system (periplasm)
   ATP [cytosol] + H2O [cytosol] + Reduced glutathione [periplasm] → ADP [cytosol] + Reduced glutathione [cytosol] + H+ [cytosol] + Phosphate [cytosol]
   Genes: (WP_079573010.1 and WP_079573459.1 and WP_079574251.1 and WP_079574253.1) or (WP_079573010.1 and WP_079573459.1 and WP_079574253.1 and WP_079576332.1)

128. Lactose transport via proton aniport (periplasm)
   Lactose [cytosol] + H+ [periplasm] → H+ [cytosol] + Lactose [periplasm]
   Genes: WP_079574814.1 or WP_079576512.1

129. Lactose transport via proton symport (periplasm)
   H+ [periplasm] + Lactose [periplasm] ⇌ H+ [cytosol] + Lactose [cytosol]
   Genes: WP_079575603.1

130. L-lysine transport via ABC system (periplasm), EC 3.6.3.21
   ATP [cytosol] + H2O [cytosol] + L-Lysine [periplasm] → ADP [cytosol] + H+ [cytosol] + L-Lysine [cytosol] + Phosphate [cytosol]
   Genes: WP_079570569.1 and WP_079576586.1

131. L-lysine transport out via proton antiport (cytoplasm to periplasm)
   L-Lysine [cytosol] + H+ [periplasm] → H+ [cytosol] + L-Lysine [periplasm]
   Genes: WP_079573149.1 or WP_079573958.1

132. Melibiose transport in via symport (periplasm)
   H+ [periplasm] + Melibiose [periplasm] → H+ [cytosol] + Melibiose [cytosol]
   Genes: WP_079573390.1

133. Melibiose transport in via antiport (periplasm)
   Melibiose [cytosol] + H+ [periplasm] → H+ [cytosol] + Melibiose [periplasm]
   Genes: WP_079574814.1 or WP_079576512.1

134. L-threonine efflux transport via proton antiport (periplasm)
   L-Threonine [cytosol] + H+ [periplasm] → H+ [cytosol] + L-Threonine [periplasm]
   Genes: WP_079573352.1

135. L-threonine  via sodium symport (periplasm)
   Sodium [periplasm] + L-Threonine [periplasm] → Sodium [cytosol] + L-Threonine [cytosol]

Genes: WP_079573191.1, WP_079575950.1, WP_079572583.1, WP_079576674.1, WP_079575143.1, WP_079570652.1, WP_079572862.1, WP_079573753.1, WP_079574814.1, WP_079576512.1, WP_079570569.1, WP_079576586.1, WP_079573851.1, WP_079573149.1, WP_079573918.1, WP_079571827.1, WP_079575671.1, WP_079571420.1, WP_079576612.1, WP_079575594.1, WP_079575595.1, WP_079575596.1, WP_079573859.1, WP_079570339.1, WP_079570342.1, WP_079573464.1, WP_079573466.1, WP_079574504.1, WP_079576107.1, WP_079573585.1, WP_079576526.1, WP_079569679.1, WP_079574852.1, WP_079574853.1, WP_079575038.1, WP_079570575.1, WP_079575338.1, WP_079575339.1, WP_079570108.1, WP_079570147.1, WP_079573534.1, WP_079574744.1, WP_079575161.1, WP_079570608.1, WP_079576462.1, WP_079570432.1, WP_079572741.1, WP_079573092.1, WP_079574315.1, WP_079574072.1, WP_079575583.1, WP_079572723.1, WP_079572725.1, WP_079572727.1, WP_079572729.1, WP_079573624.1, WP_079575553.1, WP_079576646.1, WP_079576647.1, WP_079576648.1, WP_079574175.1, WP_079575676.1, WP_079574810.1, WP_079576563.1, WP_079576564.1, WP_079576565.1, WP_079576567.1, WP_079576686.1, WP_079574674.1, WP_079570073.1, WP_079573010.1, WP_079573459.1, WP_079574251.1, WP_079574253.1, WP_079576332.1, WP_079575603.1, WP_079573958.1, WP_079573390.1, WP_079571213.1, WP_079573352.1, WP_079575092.1, WP_079576741.1, WP_079575150.1, WP_079575645.1, WP_079575132.1, WP_079576542.1, WP_079571505.1, WP_079569352.1, WP_079573074.1, WP_079574636.1, WP_079574697.1, WP_079574160.1, WP_079574232.1, WP_079574501.1, WP_079574439.1, WP_079571170.1